Organism: Streptomyces yokosukanensis. Proteins placed by automatic annotation (unreviewed entries).

Sub-pathway: L-serine from 3-phospho-D-glycerate
Step 1 of 3: phosphoglycerate dehydrogenase (EC 1.1.1.95); 2-oxoglutarate reductase (EC 1.1.1.399). Genes: AQI95_29650 (A0A101NYW4)
  (2R)-3-phosphoglycerate + NAD(+) = 3-phosphooxypyruvate + NADH + H(+) [RHEA:12641]
  (R)-2-hydroxyglutarate + NAD(+) = 2-oxoglutarate + NADH + H(+) [RHEA:49612]
Step 2 of 3: phosphoserine transaminase (EC 2.6.1.52). Genes: serC (AQI95_10880, A0A101P9R9)
  O-phospho-L-serine + 2-oxoglutarate = 3-phosphooxypyruvate + L-glutamate [RHEA:14329]
  4-(phosphooxy)-L-threonine + 2-oxoglutarate = (R)-3-hydroxy-2-oxo-4-phosphooxybutanoate + L-glutamate [RHEA:16573]
Step 3 of 3: phosphoserine phosphatase (EC 3.1.3.3). Genes: AQI95_22155 (A0A101P3A3)
  O-phospho-L-serine + H2O = L-serine + phosphate [RHEA:21208]
  O-phospho-D-serine + H2O = D-serine + phosphate [RHEA:24873]

Pathway: L-serine biosynthesis (amino-acid biosynthesis) in Streptomyces yokosukanensis.
